Type VIII secretion system in Scandinavium goeteborgense CCUG 66741

Genome GCF_003935895.2 (Gammaproteobacteria); 4 of 4 orthologous groups present.

- CsgA, Curli fimbriae curlin subunit, CsgA/CsgB family (COG6058): A8O29_RS14475 (WP_110509816.1, 152 aa)
- CsgC, Type VIII secretion (curli biogenesis) periplasmic factor CsgC (COG6059): A8O29_RS14465 (WP_125353768.1, 109 aa)
- CsgE, Type VIII secretion (curli biogenesis) periplasmic component CsgE (COG6060): A8O29_RS14485 (WP_110509818.1, 129 aa)
- CsgF, Type VIII secretion (curli biogenesis) assembly factor CsgF (COG6061): A8O29_RS14490 (WP_110509819.1, 139 aa)
